# Photosynthesis > calvin cycle > ribulose-1,5-bisphosphat carboxylase/oxygenase (RuBisCo) activity > RuBisCo assembly > auxiliary co-chaperone (CPN10)

Organism: Elaeis guineensis
Source: MapMan bin assignment (PLAZA 5.0)

Genes assigned to this bin (1):
- p5.00_sc00023_p0203

Identifier: 1.2.1.2.3
Parent bin: Photosynthesis > calvin cycle > ribulose-1,5-bisphosphat carboxylase/oxygenase (RuBisCo) activity > RuBisCo assembly
